Pathway: Carbon fixation in photosynthetic organisms - Kineococcus radiotolerans
KEGG pathway kra00710
Organism: Kineococcus radiotolerans (Prokaryotes > Bacteria > Actinomycetota > Kineococcus)
Derived from the reference map by orthology, which does not show that the pathway is active here.
Class: Metabolism > Energy metabolism

[Reductive pentose phosphate cycle (Calvin cycle) (module M00165, partly present)]
1) CO2 + D-Ribulose 1,5-bisphosphate => 3-Phospho-D-glycerate. Reaction R00024. No gene is listed for this step.
2) 3-Phospho-D-glycerate => 3-Phospho-D-glyceroyl phosphate. ATP + 3-Phospho-D-glycerate <=> ADP + 3-Phospho-D-glyceroyl phosphate (R01512, EC 2.7.2.3). Catalysed by phosphoglycerate kinase: Krad_2930.
3) 3-Phospho-D-glyceroyl phosphate => D-Glyceraldehyde 3-phosphate. D-Glyceraldehyde 3-phosphate + Orthophosphate + NAD+ <=> 3-Phospho-D-glyceroyl phosphate + NADH + H+ (R01061, EC 1.2.1.12). Catalysed by glyceraldehyde 3-phosphate dehydrogenase (phosphorylating): Krad_2931.
4) D-Glyceraldehyde 3-phosphate <=> Glycerone phosphate (R01015, EC 5.3.1.1). Catalysed by triosephosphate isomerase (TIM): Krad_2929.
5) D-Glyceraldehyde 3-phosphate + Glycerone phosphate => D-Fructose 1,6-bisphosphate. D-Fructose 1,6-bisphosphate <=> Glycerone phosphate + D-Glyceraldehyde 3-phosphate (R01068, EC 4.1.2.13). Catalysed by fructose-bisphosphate aldolase, class II: Krad_2157, Krad_4124.
6) D-Fructose 1,6-bisphosphate => D-Fructose 6-phosphate. D-Fructose 1,6-bisphosphate + H2O <=> D-Fructose 6-phosphate + Orthophosphate (R00762, EC 3.1.3.11). Catalysed by fructose-1,6-bisphosphatase II: Krad_1119, Krad_2483.
7) D-Fructose 6-phosphate + D-Glyceraldehyde 3-phosphate <=> D-Erythrose 4-phosphate + D-Xylulose 5-phosphate (R01067, EC 2.2.1.1). Catalysed by transketolase: Krad_2922.
8) D-Erythrose 4-phosphate + Glycerone phosphate => Sedoheptulose 1,7-bisphosphate. Sedoheptulose 1,7-bisphosphate <=> Glycerone phosphate + D-Erythrose 4-phosphate (R01829, EC 4.1.2.13). Catalysed by fructose-bisphosphate aldolase, class II: Krad_2157, Krad_4124.
9) From the product of step 7: D-Erythrose 4-phosphate + D-Fructose 6-phosphate => Sedoheptulose 7-phosphate + D-Glyceraldehyde 3-phosphate. Sedoheptulose 7-phosphate + D-Glyceraldehyde 3-phosphate <=> D-Erythrose 4-phosphate + D-Fructose 6-phosphate (R08575, EC 2.2.1.2). Catalysed by transaldolase: Krad_2923.
10) From the product of step 8: Sedoheptulose 1,7-bisphosphate => Sedoheptulose 7-phosphate. Reaction R01845. No gene is listed for this step.
11) Sedoheptulose 7-phosphate + D-Glyceraldehyde 3-phosphate <=> D-Ribose 5-phosphate + D-Xylulose 5-phosphate (R01641, EC 2.2.1.1). Catalysed by transketolase: Krad_2922.
12) D-Ribose 5-phosphate <=> D-Ribulose 5-phosphate (R01056, EC 5.3.1.6). Catalysed by ribose 5-phosphate isomerase B: Krad_1918, Krad_3522, Krad_4226.
13) From the product of step 11: D-Xylulose 5-phosphate => D-Ribulose 5-phosphate. D-Ribulose 5-phosphate <=> D-Xylulose 5-phosphate (R01529, EC 5.1.3.1). Catalysed by ribulose-phosphate 3-epimerase: Krad_2980.
14) D-Ribulose 5-phosphate => D-Ribulose 1,5-bisphosphate. Reaction R01523. No gene is listed for this step.

[Further reactions]
Phosphoenolpyruvate => Oxaloacetate. Orthophosphate + Oxaloacetate <=> H2O + Phosphoenolpyruvate + CO2 (R00345, EC 4.1.1.31). Catalysed by phosphoenolpyruvate carboxylase: Krad_3372.
